16bestgem Pythium ultimum: tRNA methylation (yeast)
Organism: Globisporangium ultimum
14 reactions and 29 genes.

- S-adenosyl-L-methionine + a cytosine34 in tRNA precursor → S-adenosyl-L-homocysteine + a 5 methylcytosine34 in tRNA precursor + H+ in the cytosol. S-adenosyl-L-methionine:tRNA (cytosine34-C5)-methyltransferase, encoded by (PYU1_T000703) or (PYU1_T013120) or (PYU1_T004209) or (PYU1_T002113) or (PYU1_T008536) or (PYU1_T002158) or (PYU1_T003637 and PYU1_T003636) or (PYU1_T003637 and PYU1_T011384 and PYU1_T003636) or (PYU1_T002113 and PYU1_T002158) or (PYU1_T008536 and PYU1_T002113 and PYU1_T002158 and PYU1_T004209).
- S-adenosyl-L-methionine + a cytosine40 in tRNA precursor → a 5 methylcytosine40 in tRNA precursor + S-adenosyl-L-homocysteine + H+ in the cytosol. S-adenosyl-L-methionine:tRNA (cytosine-C5)-methyltransferase, encoded by (PYU1_T004209) or (PYU1_T013120) or (PYU1_T000703) or (PYU1_T002113) or (PYU1_T002158) or (PYU1_T003637 and PYU1_T003636) or (PYU1_T003637 and PYU1_T011384 and PYU1_T003636) or (PYU1_T008536 and PYU1_T002113 and PYU1_T002158 and PYU1_T004209).
- S-adenosyl-L-methionine + a cytosine48 in tRNA → S-adenosyl-L-homocysteine + a 5-methylcytosine48 in tRNA + H+ in the cytosol. S-adenosyl-L-methionine:tRNA (cytosine-C5)-methyltransferase, encoded by (PYU1_T000703) or (PYU1_T013120) or (PYU1_T004209) or (PYU1_T002113) or (PYU1_T002158) or (PYU1_T003637 and PYU1_T003636) or (PYU1_T003637 and PYU1_T011384 and PYU1_T003636) or (PYU1_T008536 and PYU1_T002113 and PYU1_T002158 and PYU1_T004209).
- S-adenosyl-L-methionine + a cytosine49 in tRNA → S-adenosyl-L-homocysteine + a 5-methylcytosine49 in tRNA + H+ in the cytosol. S-adenosyl-L-methionine:tRNA (cytosine-C5)-methyltransferase, encoded by (PYU1_T004209) or (PYU1_T013120) or (PYU1_T000703) or (PYU1_T002113) or (PYU1_T002158) or (PYU1_T003637 and PYU1_T003636) or (PYU1_T003637 and PYU1_T011384 and PYU1_T003636) or (PYU1_T008536 and PYU1_T002113 and PYU1_T002158 and PYU1_T004209).
- S-adenosyl-L-methionine + a guanosine34 in tRNA → a 2'-O-methylguanosine34 in tRNA + S-adenosyl-L-homocysteine + H+ in the cytosol. S-adenosyl-L-methionine:tRNA (cytidine32/guanosine34-2'-O)-methyltransferase, encoded by (PYU1_T010313 and PYU1_T012730) or (PYU1_T012730) or (PYU1_T010313).
- S-adenosyl-L-methionine + a guanine10 in tRNA → an N2-methylguanine10 in tRNA + S-adenosyl-L-homocysteine + H+ in the cytosol. N(2),N(2)-dimethylguanosine tRNA methyltransferase, encoded by (PYU1_T009763) or (PYU1_T012705) or (PYU1_T006336).
- S-adenosyl-L-methionine + a guanine26 in tRNA → an N2-methylguanine26 in tRNA + S-adenosyl-L-homocysteine + H+ in the cytosol. S-adenosyl-L-methionine:tRNA (guanine26-N2)-dimethyltransferase, encoded by PYU1_T005780.
- S-adenosyl-L-methionine + an N2-methylguanine26 in tRNA → an N2dimethylguanine26 in tRNA + H+ + S-adenosyl-L-homocysteine in the cytosol. S-adenosyl-L-methionine:tRNA (guanine26-N2)-dimethyltransferase, encoded by PYU1_T005780.
- S-adenosyl-L-methionine + a carboxymethyluridine34 in tRNA → a 5-(2-methoxy-2-oxoethyl)uridine34 in tRNA + S-adenosyl-L-homocysteine in the cytosol. ABH8, encoded by (PYU1_T000899 and PYU1_T005751) or (PYU1_T005750) or (PYU1_T000899) or (PYU1_T005751) or (PYU1_T011486).
- S-adenosyl-L-methionine + an adenine58 in tRNA → S-adenosyl-L-homocysteine + an N1-methyladenine58 in tRNA + H+ in the cytosol. Gcd10p-Gcd14p, encoded by (PYU1_T012368) or (PYU1_T011925) or (PYU1_T013329) or (PYU1_T007984) or (PYU1_T000756).
- S-adenosyl-L-methionine + a cytidine4 in tRNAPro → S-adenosyl-L-homocysteine + a 2'-O-methylcytidine4 in tRNAPro + H+ in the cytosol. S-adenosyl-L-methionine:tRNAPro/His/Gly(GCC) (cytidine/adenosine4-2'-O)-methyltransferase, encoded by (PYU1_T007590) or (PYU1_T004120).
- S-adenosyl-L-methionine + a cytidine4 in tRNAGly → S-adenosyl-L-homocysteine + a 2'-O-methylcytidine4 in tRNAGly (GCC) + H+ in the cytosol. S-adenosyl-L-methionine:tRNAPro/His/Gly(GCC) (cytidine/adenosine4-2'-O)-methyltransferase, encoded by (PYU1_T004120) or (PYU1_T007590).
- S-adenosyl-L-methionine + an adenosine4 in tRNAHis → H+ + S-adenosyl-L-homocysteine + a 2'-O-methyladenosine4 in tRNAHis in the cytosol. S-adenosyl-L-methionine:tRNAPro/His/Gly(GCC) (cytidine/adenosine4-2'-O)-methyltransferase, encoded by (PYU1_T004120) or (PYU1_T007590).
- S-adenosyl-L-methionine + guanine37 in tRNAPhe → an N1-methylguanine37 in tRNAPhe + S-adenosyl-L-homocysteine + H+ in the cytosol. RXN-14517, encoded by (PYU1_T007814) or (PYU1_T005358 and PYU1_T013263).